# Cell cycle organisation > organelle division > plastid division > dynamin-like protein (ARC5)

Organism: Trifolium pratense
Source: MapMan bin assignment (PLAZA 5.0)

Genes assigned to this bin (1):
- TPR.G31481

Identifier: 13.6.1.3
Parent bin: Cell cycle organisation > organelle division > plastid division
